Pyridoxal 5'-phosphate salvage in Allomesorhizobium camelthorni

Class: Cofactor metabolism. Proteins placed by automatic annotation (unreviewed entries).

Sub-pathway: pyridoxal 5'-phosphate from pyridoxine 5'-phosphate
Step 1 of 1: pyridoxal 5'-phosphate synthase (EC 1.4.3.5). Genes: pdxH (G6N73_06985, A0A6G4W833)
  pyridoxine 5'-phosphate + O2 = pyridoxal 5'-phosphate + H2O2 [RHEA:15149]
  pyridoxamine 5'-phosphate + O2 + H2O = pyridoxal 5'-phosphate + H2O2 + NH4(+) [RHEA:15817]
